A KEGG organism pathway
Organism: Weissella soli (Prokaryotes > Bacteria > Bacilli > Weissella)
Derived from the reference map by orthology, which does not show that the pathway is active here.
Only part of this genome's gene assignments is listed here.

[Reactions]
- Ammonia => L-Glutamine. ATP + L-Glutamate + Ammonia <=> ADP + Orthophosphate + L-Glutamine (R00253, EC 6.3.1.2). Catalysed by glutamine synthetase: glnA (WSWS_01304).
- L-Glutamine => Carbamoyl phosphate. 2 ATP + L-Glutamine + HCO3- + H2O <=> 2 ADP + Orthophosphate + L-Glutamate + Carbamoyl phosphate (R00575, EC 6.3.5.5). Catalysed by carbamoyl-phosphate synthase large subunit: carB (WSWS_00457), WSWS_01131; carbamoyl-phosphate synthase small subunit: carA (WSWS_00456), WSWS_01132.
- L-Glutamine => Ammonia. L-Glutamine + H2O <=> L-Glutamate + Ammonia (R00256, EC 3.5.1.2, 6.3.5.5). Catalysed by carbamoyl-phosphate synthase large subunit: carB, WSWS_01131; carbamoyl-phosphate synthase small subunit: carA, WSWS_01132; phosphoribosylformylglycinamidine synthase subunit PurQ / glutaminase: WSWS_00395.

Name of this pathway: Arginine biosynthesis - Weissella soli
KEGG pathway wso00220
Class: Metabolism > Amino acid metabolism
